A KEGG organism pathway
Organism: Mycolicibacterium sarraceniae (Prokaryotes > Bacteria > Actinomycetota > Mycolicibacterium)
Derived from the reference map by orthology, which does not show that the pathway is active here.

[Reaction sequence 1]
Step 1: beta-D-Glucose 6-phosphate => D-Glucono-1,5-lactone 6-phosphate. beta-D-Glucose 6-phosphate + NADP+ <=> D-Glucono-1,5-lactone 6-phosphate + NADPH + H+ (R02736, EC 1.1.1.363, 1.1.1.49). Catalysed by glucose-6-phosphate 1-dehydrogenase: zwf_1 (MSAR_32060), MSAR_42600, zwf_2 (MSAR_44240). Alternatively: beta-D-Glucose 6-phosphate + NAD+ <=> D-Glucono-1,5-lactone 6-phosphate + NADH + H+ (R10907, EC 1.1.1.363). Catalysed by glucose-6-phosphate 1-dehydrogenase: zwf_1, MSAR_42600, zwf_2.
Step 2: D-Glucono-1,5-lactone 6-phosphate => 6-Phospho-D-gluconate. D-Glucono-1,5-lactone 6-phosphate + H2O <=> 6-Phospho-D-gluconate (R02035, EC 3.1.1.31). Catalysed by 6-phosphogluconolactonase: pgl (MSAR_44260).
Step 3: 6-Phospho-D-gluconate => D-Ribulose 5-phosphate. 6-Phospho-D-gluconate + NADP+ <=> D-Ribulose 5-phosphate + CO2 + NADPH + H+ (R01528, EC 1.1.1.44). Catalysed by 6-phosphogluconate dehydrogenase: MSAR_15750, gnd (MSAR_39050), MSAR_42560, MSAR_42570. Alternatively: 6-Phospho-D-gluconate + NAD+ <=> D-Ribulose 5-phosphate + CO2 + NADH + H+ (R10221, EC 1.1.1.343). Catalysed by 6-phosphogluconate dehydrogenase: MSAR_15750, gnd, MSAR_42560, MSAR_42570.
Step 4: D-Ribulose 5-phosphate <=> D-Xylulose 5-phosphate (R01529, EC 5.1.3.1). Catalysed by ribulose-phosphate 3-epimerase: rpe (MSAR_44530).
Step 5: From the product of step 3: D-Ribulose 5-phosphate <=> D-Ribose 5-phosphate. D-Ribose 5-phosphate <=> D-Ribulose 5-phosphate (R01056, EC 5.3.1.6). Catalysed by ribose 5-phosphate isomerase B: derI1 (MSAR_01870), rpiB (MSAR_46840).
Step 6: D-Ribose 5-phosphate + D-Xylulose 5-phosphate <=> Sedoheptulose 7-phosphate + D-Glyceraldehyde 3-phosphate. Sedoheptulose 7-phosphate + D-Glyceraldehyde 3-phosphate <=> D-Ribose 5-phosphate + D-Xylulose 5-phosphate (R01641, EC 2.2.1.1). Catalysed by transketolase: MSAR_01830, MSAR_01840, tkt (MSAR_44220).
Step 7: Sedoheptulose 7-phosphate + D-Glyceraldehyde 3-phosphate <=> D-Erythrose 4-phosphate + D-Fructose 6-phosphate (R08575, EC 2.2.1.2). Catalysed by transaldolase: tal (MSAR_44230).
Step 8: D-Erythrose 4-phosphate + D-Xylulose 5-phosphate <=> D-Fructose 6-phosphate + D-Glyceraldehyde 3-phosphate. D-Fructose 6-phosphate + D-Glyceraldehyde 3-phosphate <=> D-Erythrose 4-phosphate + D-Xylulose 5-phosphate (R01067, EC 2.2.1.1). Catalysed by transketolase: MSAR_01830, MSAR_01840, tkt.
Step 9: D-Fructose 6-phosphate <=> alpha-D-Glucose 6-phosphate. alpha-D-Glucose 6-phosphate <=> D-Fructose 6-phosphate (R13199, EC 5.3.1.9). Catalysed by glucose-6-phosphate isomerase: pgi (MSAR_07800).
Step 10: alpha-D-Glucose 6-phosphate <=> beta-D-Glucose 6-phosphate (R02739, EC 5.3.1.9). Catalysed by glucose-6-phosphate isomerase: pgi.

[Reaction sequence 2 (genes listed for only part of it)]
Step 1: D-Ribulose 5-phosphate + Formaldehyde <=> D-arabino-Hex-3-ulose 6-phosphate. Reaction R05338. No gene is listed for this step.
Step 2: D-arabino-Hex-3-ulose 6-phosphate <=> D-Fructose 6-phosphate. Reaction R05339. No gene is listed for this step.
Step 3: D-Fructose 6-phosphate => D-Fructose 1,6-bisphosphate. ATP + D-Fructose 6-phosphate <=> ADP + D-Fructose 1,6-bisphosphate (R00756, EC 2.7.1.11). Catalysed by ATP-dependent phosphofructokinase / diphosphate-dependent phosphofructokinase: MSAR_00250, MSAR_48880.
Step 4: D-Fructose 1,6-bisphosphate <=> D-Glyceraldehyde 3-phosphate. D-Fructose 1,6-bisphosphate <=> Glycerone phosphate + D-Glyceraldehyde 3-phosphate (R01068, EC 4.1.2.13). Catalysed by fructose-bisphosphate aldolase, class I: MSAR_05640; fructose-bisphosphate aldolase, class II: fbaA (MSAR_21390).

[Further reactions]
* D-Ribose 5-phosphate <=> 5-Phospho-alpha-D-ribose 1-diphosphate. ATP + D-Ribose 5-phosphate <=> AMP + 5-Phospho-alpha-D-ribose 1-diphosphate (R01049, EC 2.7.6.1). Catalysed by ribose-phosphate pyrophosphokinase: prs (MSAR_06750).
* D-Xylulose 5-phosphate => D-Glyceraldehyde 3-phosphate. D-Xylulose 5-phosphate + Orthophosphate <=> Acetyl phosphate + D-Glyceraldehyde 3-phosphate + H2O (R01621, EC 4.1.2.9). Catalysed by xylulose-5-phosphate/fructose-6-phosphate phosphoketolase: MSAR_39280.
* D-Fructose 6-phosphate <=> D-Fructose 1,6-bisphosphate. Diphosphate + D-Fructose 6-phosphate <=> Orthophosphate + D-Fructose 1,6-bisphosphate (R00764, EC 2.7.1.90). Catalysed by ATP-dependent phosphofructokinase / diphosphate-dependent phosphofructokinase: MSAR_00250, MSAR_48880.
* D-Fructose 1,6-bisphosphate => D-Fructose 6-phosphate. D-Fructose 1,6-bisphosphate + H2O <=> D-Fructose 6-phosphate + Orthophosphate (R00762, EC 3.1.3.11). Catalysed by fructose-1,6-bisphosphatase II: glpX (MSAR_26860).
* alpha-D-Glucose 6-phosphate <=> beta-D-Fructose 6-phosphate (R02740, EC 5.3.1.9). Catalysed by glucose-6-phosphate isomerase: pgi.
* D-Gluconic acid => 6-Phospho-D-gluconate. ATP + D-Gluconic acid <=> ADP + 6-Phospho-D-gluconate (R01737, EC 2.7.1.12). Catalysed by gluconokinase: aroK_1 (MSAR_41830).
* alpha-D-Ribose 1-phosphate <=> D-Ribose 5-phosphate (R01057, EC 5.4.2.2). Catalysed by phosphoglucomutase: pgm (MSAR_01600).
* 2-Deoxy-D-ribose 5-phosphate <=> D-Glyceraldehyde 3-phosphate. 2-Deoxy-D-ribose 5-phosphate <=> D-Glyceraldehyde 3-phosphate + Acetaldehyde (R01066, EC 4.1.2.4). Catalysed by deoxyribose-phosphate aldolase: deoC (MSAR_22780).

Name of this pathway: Pentose phosphate pathway - Mycolicibacterium sarraceniae
KEGG pathway msar00030
Class: Metabolism > Carbohydrate metabolism

[Modules complete in this genome]
* Pentose phosphate pathway (Pentose phosphate cycle) (M00004)
* PRPP biosynthesis, ribose-5P => PRPP (M00005)
* Pentose phosphate pathway, oxidative phase, glucose-6P => ribulose-5P (M00006)
* Pentose phosphate pathway, non-oxidative phase, fructose-6P => ribose-5P (M00007)
